Steroid degradation in Haliangium ochraceum (strain DSM 14365 / JCM 11303 / SMP-2)
Subsystem of Path2Models BMID000000140992, a genome-scale metabolic model of Haliangium ochraceum (strain DSM 14365 / JCM 11303 / SMP-2). It holds 6 reactions and 2 genes.
The model assigns no subsystems; reactions are grouped by the KEGG pathway of their KEGG reaction, so a group may be only a fragment of its pathway. Arrows are two-way because the pipeline did not curate directions.

1. 4,5:9,10-diseco-3-hydroxy-5,9,17-trioxoandrosta-1(10),2-diene-4-oate hydrolase ( (2Z,4Z)-2-hydroxyhexa-2,4-dienoate-forming) (MNXR61251_i), EC 3.7.1.17
   H2O + 3-Hydroxy-5,9,17-trioxo-4,5:9,10-disecoandrosta-1(10),2-dien-4-oate <-> H(+) + 2-Hydroxy-cis-hex-2,4-dienoate + 9,17-dioxo-1,2,3,4,10,19-hexanorandrostan-5-oate  (intracellular)

2. 3,4-Dihydroxy-9,10-secoandrosta-1,3,5(10)-triene-9,17-dione:oxygen 4,5-oxidoreductase (decyclizing) (MNXR56775_i), EC 1.13.11.25
   H(+) + 3-Hydroxy-5,9,17-trioxo-4,5:9,10-disecoandrosta-1(10),2-dien-4-oate <-> 3,4-dihydroxy-9,10-secoandrosta-1,3,5(10)-triene-9,17-dione + dioxygen  (intracellular)

3. 3-hydroxy-9,10-secoandrosta-1,3,5(10)-triene-9,17-dione,FMNH2:oxygen oxidoreductase (MNXR61233_i), EC 1.14.14.12
   H(+) + H2O + 3,4-dihydroxy-9,10-secoandrosta-1,3,5(10)-triene-9,17-dione + flavin mononucleotide <-> FMNH2 + dioxygen + 3-hydroxy-9,10-secoandrosta-1,3,5(10)-triene-9,17-dione  (intracellular)
   Genes: MetaCyc_GI43_6149_MONOMER

4. R09885 (MNXR19078_i)
   3-hydroxy-9,10-secoandrosta-1,3,5(10)-triene-9,17-dione <-> 9alpha-hydroxyandrosta-1,4-diene-3,17-dione  (intracellular)

5. androsta-1,4-diene-3,17-dione,NADH:oxygen oxidoreductase (9alpha-hydroxylating) (MNXR19062_i), EC 1.14.13.142
   H2O + 9alpha-hydroxyandrosta-1,4-diene-3,17-dione + NAD(+) <-> H(+) + NADH(2-) + androsta-1,4-diene-3,17-dione + dioxygen  (intracellular)
   Genes: MetaCyc_GI43_3249_MONOMER

6. androstenedione:acceptor Delta1-oxidoreductase (MNXR58216_i), EC 1.3.99.4
   androstenedione + an oxidized electron acceptor <-> AH2 + androsta-1,4-diene-3,17-dione  (intracellular)

Genes: MetaCyc_GI43_6149_MONOMER, MetaCyc_GI43_3249_MONOMER